Organism: Aegilops tauschii
Source: MapMan bin assignment (PLAZA 5.0)

TKL kinase superfamily (796):
AET0Gv20003600 AET0Gv20012100 AET0Gv20036600 AET0Gv20037200 AET0Gv20069900 AET0Gv20098100 AET0Gv20115600 AET0Gv20116600 AET0Gv20120400 AET0Gv20162700 AET1Gv20001400 AET1Gv20002500 AET1Gv20007600 AET1Gv20011200 AET1Gv20013500 AET1Gv20013800 AET1Gv20014600 AET1Gv20015200 AET1Gv20015800 AET1Gv20029300 AET1Gv20030200 AET1Gv20030700 AET1Gv20035300 AET1Gv20035800 AET1Gv20036600
AET1Gv20037200 AET1Gv20038300 AET1Gv20053100 AET1Gv20065700 AET1Gv20066800 AET1Gv20077200 AET1Gv20077900 AET1Gv20094600 AET1Gv20142700 AET1Gv20144800 AET1Gv20150800 AET1Gv20165500 AET1Gv20179000 AET1Gv20186900 AET1Gv20190600 AET1Gv20197800 AET1Gv20227700 AET1Gv20273900 AET1Gv20275300 AET1Gv20282300 AET1Gv20284600 AET1Gv20309500 AET1Gv20316600 AET1Gv20340900 AET1Gv20349100
AET1Gv20360900 AET1Gv20362400 AET1Gv20380700 AET1Gv20411400 AET1Gv20457900 AET1Gv20493500 AET1Gv20509400 AET1Gv20521600 AET1Gv20528900 AET1Gv20555200 AET1Gv20563300 AET1Gv20576900 AET1Gv20587200 AET1Gv20629400 AET1Gv20641400 AET1Gv20658300 AET1Gv20658400 AET1Gv20683200 AET1Gv20688000 AET1Gv20697400 AET1Gv20704500 AET1Gv20714400 AET1Gv20718500 AET1Gv20719900 AET1Gv20722800
AET1Gv20757600 AET1Gv20763400 AET1Gv20792900 AET1Gv20814900 AET1Gv20815900 AET1Gv20820600 AET1Gv20851500 AET1Gv20861700 AET1Gv20861900 AET1Gv20877100 AET1Gv20891600 AET1Gv20902100 AET1Gv20958200 AET1Gv20988700 AET1Gv20992700 AET1Gv20997000 AET1Gv20997100 AET1Gv21001400 AET1Gv21001900 AET1Gv21002000 AET1Gv21023100 AET1Gv21024400 AET1Gv21026400 AET1Gv21034400 AET1Gv21035000
AET1Gv21047600 AET1Gv21049000 AET2Gv20000100 AET2Gv20006600 AET2Gv20007700 AET2Gv20020500 AET2Gv20020600 AET2Gv20025900 AET2Gv20026500 AET2Gv20027300 AET2Gv20034500 AET2Gv20042000 AET2Gv20043100 AET2Gv20043300 AET2Gv20047300 AET2Gv20052500 AET2Gv20055500 AET2Gv20063000 AET2Gv20065700 AET2Gv20075300 AET2Gv20077300 AET2Gv20078300 AET2Gv20085000 AET2Gv20106200 AET2Gv20125400
AET2Gv20125600 AET2Gv20125700 AET2Gv20125900 AET2Gv20127200 AET2Gv20129700 AET2Gv20136000 AET2Gv20136100 AET2Gv20143500 AET2Gv20146800 AET2Gv20151200 AET2Gv20171200 AET2Gv20177700 AET2Gv20177800 AET2Gv20197800 AET2Gv20209900 AET2Gv20234000 AET2Gv20253400 AET2Gv20253600 AET2Gv20256200 AET2Gv20257900 AET2Gv20262700 AET2Gv20269600 AET2Gv20269700 AET2Gv20269900 AET2Gv20316000
AET2Gv20322500 AET2Gv20332400 AET2Gv20347500 AET2Gv20355700 AET2Gv20367800 AET2Gv20378800 AET2Gv20405700 AET2Gv20406300 AET2Gv20410400 AET2Gv20417900 AET2Gv20420900 AET2Gv20444200 AET2Gv20445800 AET2Gv20446200 AET2Gv20446300 AET2Gv20455700 AET2Gv20455800 AET2Gv20458700 AET2Gv20458800 AET2Gv20460400 AET2Gv20460700 AET2Gv20461000 AET2Gv20461600 AET2Gv20462800 AET2Gv20462900
AET2Gv20489200 AET2Gv20552500 AET2Gv20566600 AET2Gv20572200 AET2Gv20572800 AET2Gv20575600 AET2Gv20591100 AET2Gv20593200 AET2Gv20646200 AET2Gv20677100 AET2Gv20677300 AET2Gv20685400 AET2Gv20697500 AET2Gv20739300 AET2Gv20752200 AET2Gv20778200 AET2Gv20783200 AET2Gv20807100 AET2Gv20810700 AET2Gv20811500 AET2Gv20814800 AET2Gv20822200 AET2Gv20826200 AET2Gv20831900 AET2Gv20844500
AET2Gv20851600 AET2Gv20851900 AET2Gv20856200 AET2Gv20870900 AET2Gv20886000 AET2Gv20898400 AET2Gv20920500 AET2Gv20923800 AET2Gv20932400 AET2Gv20932700 AET2Gv20948500 AET2Gv20948600 AET2Gv20949600 AET2Gv20951800 AET2Gv20973100 AET2Gv20977900 AET2Gv20978000 AET2Gv20980600 AET2Gv21005500 AET2Gv21007000 AET2Gv21008300 AET2Gv21010000 AET2Gv21010100 AET2Gv21017500 AET2Gv21021100
AET2Gv21031300 AET2Gv21070800 AET2Gv21071100 AET2Gv21073200 AET2Gv21073800 AET2Gv21074200 AET2Gv21092000 AET2Gv21105800 AET2Gv21107100 AET2Gv21108200 AET2Gv21109300 AET2Gv21115800 AET2Gv21116200 AET2Gv21117900 AET2Gv21118000 AET2Gv21119300 AET2Gv21119500 AET2Gv21120000 AET2Gv21127200 AET2Gv21159300 AET2Gv21160700 AET2Gv21172600 AET2Gv21173600 AET2Gv21174300 AET2Gv21175300
AET2Gv21177800 AET2Gv21178900 AET2Gv21203400 AET2Gv21204200 AET2Gv21238400 AET2Gv21245500 AET2Gv21249600 AET2Gv21251600 AET2Gv21254500 AET2Gv21262300 AET2Gv21265400 AET2Gv21266000 AET2Gv21273300 AET2Gv21278700 AET2Gv21279000 AET2Gv21279100 AET2Gv21279300 AET2Gv21282500 AET2Gv21292200 AET2Gv21294600 AET2Gv21295200 AET2Gv21296200 AET3Gv20002900 AET3Gv20011700 AET3Gv20015000
AET3Gv20015100 AET3Gv20055800 AET3Gv20060800 AET3Gv20079600 AET3Gv20089100 AET3Gv20090300 AET3Gv20091200 AET3Gv20092200 AET3Gv20139100 AET3Gv20139600 AET3Gv20143400 AET3Gv20143600 AET3Gv20160400 AET3Gv20161300 AET3Gv20175400 AET3Gv20176400 AET3Gv20187000 AET3Gv20198900 AET3Gv20200600 AET3Gv20205000 AET3Gv20208200 AET3Gv20215400 AET3Gv20225400 AET3Gv20225500 AET3Gv20230100
AET3Gv20234400 AET3Gv20268900 AET3Gv20287700 AET3Gv20291600 AET3Gv20302100 AET3Gv20312000 AET3Gv20324100 AET3Gv20345600 AET3Gv20372200 AET3Gv20383800 AET3Gv20385800 AET3Gv20394100 AET3Gv20394200 AET3Gv20402800 AET3Gv20435700 AET3Gv20481000 AET3Gv20514400 AET3Gv20517400 AET3Gv20522200 AET3Gv20530900 AET3Gv20531100 AET3Gv20536800 AET3Gv20550600 AET3Gv20559500 AET3Gv20563100
AET3Gv20565300 AET3Gv20588500 AET3Gv20596900 AET3Gv20598300 AET3Gv20601400 AET3Gv20612500 AET3Gv20629300 AET3Gv20634600 AET3Gv20648300 AET3Gv20652300 AET3Gv20654200 AET3Gv20661800 AET3Gv20663100 AET3Gv20685300 AET3Gv20707400 AET3Gv20715000 AET3Gv20729700 AET3Gv20733100 AET3Gv20737400 AET3Gv20738000 AET3Gv20743000 AET3Gv20773700 AET3Gv20774400 AET3Gv20778800 AET3Gv20779000
AET3Gv20822000 AET3Gv20829900 AET3Gv20881000 AET3Gv20885300 AET3Gv20893400 AET3Gv20896500 AET3Gv20909000 AET3Gv20935900 AET3Gv20944400 AET3Gv20973100 AET3Gv20982500 AET3Gv20983800 AET3Gv20984000 AET3Gv20987600 AET3Gv21002900 AET3Gv21024200 AET3Gv21029600 AET3Gv21047800 AET3Gv21106400 AET3Gv21140100 AET3Gv21142800 AET3Gv21143900 AET3Gv21161400 AET3Gv21175600 AET3Gv21200800
AET3Gv21223300 AET3Gv21236200 AET3Gv21239400 AET3Gv21259100 AET3Gv21260500 AET3Gv21261200 AET4Gv20001600 AET4Gv20005900 AET4Gv20007100 AET4Gv20009800 AET4Gv20013000 AET4Gv20017100 AET4Gv20055500 AET4Gv20055600 AET4Gv20083800 AET4Gv20093500 AET4Gv20102700 AET4Gv20107800 AET4Gv20116400 AET4Gv20153900 AET4Gv20155600 AET4Gv20171700 AET4Gv20176400 AET4Gv20188900 AET4Gv20189700
AET4Gv20191100 AET4Gv20191600 AET4Gv20192400 AET4Gv20206000 AET4Gv20222300 AET4Gv20228200 AET4Gv20229100 AET4Gv20229500 AET4Gv20260200 AET4Gv20270900 AET4Gv20271600 AET4Gv20279300 AET4Gv20283200 AET4Gv20307600 AET4Gv20348100 AET4Gv20408500 AET4Gv20434300 AET4Gv20451400 AET4Gv20454000 AET4Gv20454800 AET4Gv20458500 AET4Gv20465800 AET4Gv20497800 AET4Gv20502200 AET4Gv20514500
AET4Gv20517800 AET4Gv20531700 AET4Gv20541300 AET4Gv20563300 AET4Gv20577000 AET4Gv20581100 AET4Gv20588000 AET4Gv20589400 AET4Gv20590700 AET4Gv20595800 AET4Gv20596700 AET4Gv20602000 AET4Gv20618500 AET4Gv20671200 AET4Gv20673000 AET4Gv20724100 AET4Gv20740600 AET4Gv20747500 AET4Gv20749700 AET4Gv20759800 AET4Gv20770500 AET4Gv20770600 AET4Gv20774400 AET4Gv20807700 AET4Gv20815300
AET4Gv20816100 AET4Gv20840600 AET4Gv20852100 AET4Gv20874000 AET4Gv20881100 AET5Gv20018100 AET5Gv20020900 AET5Gv20021200 AET5Gv20021400 AET5Gv20029400 AET5Gv20032800 AET5Gv20034600 AET5Gv20037500 AET5Gv20090500 AET5Gv20111400 AET5Gv20111500 AET5Gv20153500 AET5Gv20180200 AET5Gv20219300 AET5Gv20226900 AET5Gv20229700 AET5Gv20232100 AET5Gv20319000 AET5Gv20321200 AET5Gv20340600
AET5Gv20367300 AET5Gv20376700 AET5Gv20391000 AET5Gv20405200 AET5Gv20423800 AET5Gv20440700 AET5Gv20457100 AET5Gv20459000 AET5Gv20460400 AET5Gv20463000 AET5Gv20470700 AET5Gv20485400 AET5Gv20499900 AET5Gv20508600 AET5Gv20508800 AET5Gv20513700 AET5Gv20536600 AET5Gv20562700 AET5Gv20572700 AET5Gv20588100 AET5Gv20588300 AET5Gv20588900 AET5Gv20598900 AET5Gv20612600 AET5Gv20618600
AET5Gv20639000 AET5Gv20663800 AET5Gv20691200 AET5Gv20745700 AET5Gv20745800 AET5Gv20745900 AET5Gv20760900 AET5Gv20768000 AET5Gv20768300 AET5Gv20774000 AET5Gv20808600 AET5Gv20829300 AET5Gv20843200 AET5Gv20846800 AET5Gv20847500 AET5Gv20847700 AET5Gv20847800 AET5Gv20848200 AET5Gv20881300 AET5Gv20896600 AET5Gv20905200 AET5Gv20913400 AET5Gv20920100 AET5Gv20921900 AET5Gv20935800
AET5Gv20938300 AET5Gv20939000 AET5Gv20944400 AET5Gv20953500 AET5Gv20955800 AET5Gv20995600 AET5Gv21012300 AET5Gv21029300 AET5Gv21029500 AET5Gv21030900 AET5Gv21031000 AET5Gv21035000 AET5Gv21037800 AET5Gv21039200 AET5Gv21039300 AET5Gv21041100 AET5Gv21070600 AET5Gv21076000 AET5Gv21078700 AET5Gv21088300 AET5Gv21103800 AET5Gv21111100 AET5Gv21111300 AET5Gv21116900 AET5Gv21117600
AET5Gv21121300 AET5Gv21122000 AET5Gv21159300 AET5Gv21160100 AET5Gv21160400 AET5Gv21160500 AET5Gv21166800 AET5Gv21178200 AET5Gv21180900 AET5Gv21204800 AET5Gv21228800 AET5Gv21236400 AET5Gv21240100 AET6Gv20002000 AET6Gv20004400 AET6Gv20004600 AET6Gv20004900 AET6Gv20005000 AET6Gv20029500 AET6Gv20050800 AET6Gv20054200 AET6Gv20054800 AET6Gv20067600 AET6Gv20069300 AET6Gv20090200
AET6Gv20090400 AET6Gv20103200 AET6Gv20103700 AET6Gv20104100 AET6Gv20104500 AET6Gv20113100 AET6Gv20132600 AET6Gv20139900 AET6Gv20142700 AET6Gv20157300 AET6Gv20180200 AET6Gv20181000 AET6Gv20320200 AET6Gv20328300 AET6Gv20328700 AET6Gv20329600 AET6Gv20329900 AET6Gv20330500 AET6Gv20331000 AET6Gv20331200 AET6Gv20331500 AET6Gv20344100 AET6Gv20344200 AET6Gv20350200 AET6Gv20395800
AET6Gv20396400 AET6Gv20398000 AET6Gv20418800 AET6Gv20419000 AET6Gv20427000 AET6Gv20427400 AET6Gv20434100 AET6Gv20435900 AET6Gv20440900 AET6Gv20459500 AET6Gv20459700 AET6Gv20461600 AET6Gv20464300 AET6Gv20492300 AET6Gv20511700 AET6Gv20552100 AET6Gv20554300 AET6Gv20555400 AET6Gv20579400 AET6Gv20590800 AET6Gv20600100 AET6Gv20600200 AET6Gv20607200 AET6Gv20618800 AET6Gv20625700
AET6Gv20628800 AET6Gv20635900 AET6Gv20638600 AET6Gv20655500 AET6Gv20667700 AET6Gv20714500 AET6Gv20730700 AET6Gv20748600 AET6Gv20762700 AET6Gv20857200 AET6Gv20859400 AET6Gv20871200 AET6Gv20871400 AET6Gv20926000 AET6Gv20926200 AET6Gv20926300 AET6Gv20927900 AET6Gv20928000 AET6Gv20928100 AET6Gv20928200 AET6Gv20930200 AET6Gv20943400 AET6Gv20961300 AET6Gv20962800 AET6Gv20968500
AET6Gv20973700 AET6Gv20974300 AET6Gv20977000 AET6Gv20986800 AET6Gv20986900 AET6Gv20987000 AET6Gv20992000 AET6Gv20993500 AET6Gv20994100 AET6Gv20994700 AET6Gv21001400 AET6Gv21010100 AET7Gv20000600 AET7Gv20001800 AET7Gv20002500 AET7Gv20012200 AET7Gv20015500 AET7Gv20023700 AET7Gv20024600 AET7Gv20027300 AET7Gv20044000 AET7Gv20046000 AET7Gv20063100 AET7Gv20063200 AET7Gv20084000
AET7Gv20095400 AET7Gv20104200 AET7Gv20114600 AET7Gv20117500 AET7Gv20127700 AET7Gv20142400 AET7Gv20158600 AET7Gv20188600 AET7Gv20220200 AET7Gv20220700 AET7Gv20225000 AET7Gv20225100 AET7Gv20235500 AET7Gv20241500 AET7Gv20241800 AET7Gv20241900 AET7Gv20244500 AET7Gv20244900 AET7Gv20319900 AET7Gv20320700 AET7Gv20320800 AET7Gv20322300 AET7Gv20327600 AET7Gv20329400 AET7Gv20332500
AET7Gv20347000 AET7Gv20365200 AET7Gv20369200 AET7Gv20371400 AET7Gv20376700 AET7Gv20381100 AET7Gv20383500 AET7Gv20390000 AET7Gv20431800 AET7Gv20434500 AET7Gv20485700 AET7Gv20516300 AET7Gv20529000 AET7Gv20537100 AET7Gv20540500 AET7Gv20571500 AET7Gv20573600 AET7Gv20575000 AET7Gv20582100 AET7Gv20595300 AET7Gv20595600 AET7Gv20602700 AET7Gv20612300 AET7Gv20612400 AET7Gv20648100
AET7Gv20653300 AET7Gv20717400 AET7Gv20727400 AET7Gv20752400 AET7Gv20768200 AET7Gv20779200 AET7Gv20785800 AET7Gv20800700 AET7Gv20812300 AET7Gv20815900 AET7Gv20845800 AET7Gv20849900 AET7Gv20867400 AET7Gv20884300 AET7Gv20884700 AET7Gv20886300 AET7Gv20890600 AET7Gv20890700 AET7Gv20891900 AET7Gv20896000 AET7Gv20906800 AET7Gv20912000 AET7Gv20917400 AET7Gv20926300 AET7Gv20937100
AET7Gv20942200 AET7Gv20947900 AET7Gv20948300 AET7Gv20951000 AET7Gv21019800 AET7Gv21026600 AET7Gv21031800 AET7Gv21047300 AET7Gv21050700 AET7Gv21080000 AET7Gv21155900 AET7Gv21156100 AET7Gv21157100 AET7Gv21163100 AET7Gv21165100 AET7Gv21169100 AET7Gv21184700 AET7Gv21186600 AET7Gv21189300 AET7Gv21189400 AET7Gv21193300 AET7Gv21202100 AET7Gv21206200 AET7Gv21213500 AET7Gv21220500
AET7Gv21230700 AET7Gv21240800 AET7Gv21252800 AET7Gv21256200 AET7Gv21257700 AET7Gv21275400 AET7Gv21278000 AET7Gv21285400 AET7Gv21288500 AET7Gv21293300 AET7Gv21302200 AET7Gv21304300 AET7Gv21304700 AET7Gv21304800 AET7Gv21305900 AET7Gv21310200 AET7Gv21310400 AET7Gv21312300 AET7Gv21313000 AET7Gv21323300 AET7Gv21357800

Kinase (1):
AET1Gv20546400

Kinase (1):
AET2Gv20307700

Bifunctional kinase and mRNA endoribonuclease (1):
AET6Gv20921300

Kinase (4):
AET5Gv20418000, AET5Gv20434300, AET5Gv20483000, AET6Gv20550300

Kinase (4):
AET1Gv20662500, AET3Gv20839300, AET5Gv20161000, AET6Gv20550200

Kinase (1):
AET3Gv20545100

Kinase (1):
AET4Gv20078000

Kinase (6):
AET2Gv20186800, AET2Gv20814600, AET2Gv20961700, AET3Gv20403100, AET4Gv20537800, AET4Gv20810100

Kinase (1):
AET6Gv20888100

Kinase (1):
AET6Gv20258000

STE kinase superfamily (46):
AET2Gv20411300, AET1Gv20884200, AET6Gv20859000, AET4Gv20749500, AET1Gv20055400, AET4Gv20076100, AET4Gv20192700, AET4Gv20100500, AET3Gv20622700, AET2Gv20903900, AET1Gv20883700, AET6Gv20658200, AET5Gv20380700, AET6Gv20872100, AET7Gv20855500, AET2Gv20694900, AET4Gv20885100, AET7Gv20388900, AET5Gv20485300, AET4Gv20099900, AET5Gv20336800, AET2Gv20397600, AET1Gv20884400, AET5Gv20927700, AET4Gv20504000,
AET3Gv20622300, AET5Gv20490900, AET2Gv20584500, AET4Gv20598200, AET7Gv20574400, AET2Gv20485100, AET6Gv20383600, AET5Gv21213700, AET6Gv20637800, AET5Gv20912200, AET7Gv20253800, AET1Gv20473400, AET4Gv20097400, AET1Gv20884000, AET4Gv20100200, AET3Gv20622600, AET3Gv20622200, AET4Gv20550400, AET1Gv20883200, AET4Gv20219600, AET1Gv20884100

Kinase (1):
AET5Gv20905600

Atypical kinase (4):
AET2Gv20476600, AET3Gv20899000, AET7Gv20637500, AET7Gv20798200

Atypical kinase (14):
AET4Gv20068300 AET7Gv20638400 AET6Gv20920300 AET3Gv20870400 AET6Gv20949100 AET1Gv20338900 AET6Gv20512000 AET2Gv21096700 AET7Gv21016300 AET2Gv21156300 AET6Gv20286500 AET5Gv20423300 AET4Gv20225400 AET2Gv20437000

Bifunctional cGMP-dependent kinase and phosphatase (1):
AET6Gv20469900

Tyrosine phosphatase (PTP) superfamily (7):
AET7Gv20440300 AET5Gv20332400 AET2Gv20439300 AET5Gv20417500 AET6Gv20802400 AET7Gv20674400 AET4Gv20197800

Serine/threonine phosphatase superfamily (97):
AET0Gv20006600, AET1Gv20071500, AET1Gv20195000, AET1Gv20217900, AET1Gv20241700, AET1Gv20250300, AET1Gv20264100, AET1Gv20291800, AET1Gv20399000, AET1Gv20524200, AET1Gv20564800, AET1Gv20899400, AET1Gv20920100, AET1Gv20978800, AET1Gv21013800, AET2Gv20162500, AET2Gv20183200, AET2Gv20264900, AET2Gv20423300, AET2Gv20474600, AET2Gv20485500, AET2Gv20617500, AET2Gv20659200, AET2Gv20718800, AET2Gv20722900,
AET2Gv20771200, AET2Gv20946900, AET2Gv21006500, AET2Gv21099200, AET3Gv20267500, AET3Gv20299200, AET3Gv20443200, AET3Gv20497400, AET3Gv20518600, AET3Gv20530100, AET3Gv20547700, AET3Gv20580800, AET3Gv20606900, AET3Gv21217900, AET3Gv21257700, AET4Gv20175200, AET4Gv20375300, AET4Gv20376700, AET4Gv20490600, AET4Gv20504600, AET4Gv20519600, AET4Gv20536900, AET4Gv20538300, AET4Gv20632800, AET4Gv20688700,
AET4Gv20785000, AET4Gv20862100, AET5Gv20098600, AET5Gv20209000, AET5Gv20216700, AET5Gv20422500, AET5Gv20437800, AET5Gv20457000, AET5Gv20571000, AET5Gv20633900, AET5Gv20836800, AET5Gv20874700, AET5Gv20922800, AET5Gv21054500, AET5Gv21107700, AET5Gv21109300, AET5Gv21178500, AET5Gv21213900, AET6Gv20310400, AET6Gv20379200, AET6Gv20395600, AET6Gv20431900, AET6Gv20460100, AET6Gv20484000, AET6Gv20484200,
AET6Gv20495800, AET6Gv20506600, AET6Gv20529500, AET6Gv20674600, AET6Gv20877000, AET6Gv20898000, AET6Gv20963200, AET6Gv20978100, AET7Gv20319100, AET7Gv20364100, AET7Gv20551800, AET7Gv20594000, AET7Gv20611200, AET7Gv20779700, AET7Gv20824400, AET7Gv20873400, AET7Gv20890900, AET7Gv20902400, AET7Gv20964800, AET7Gv21030600, AET7Gv21235700, AET7Gv21298100

Aspartate phosphatase superfamily (15):
AET0Gv20152900, AET1Gv20594800, AET1Gv20694800, AET1Gv20803400, AET2Gv20590500, AET2Gv20835000, AET3Gv20590100, AET3Gv20791000, AET3Gv20828300, AET3Gv20860000, AET4Gv20406400, AET5Gv20913200, AET5Gv21189100, AET6Gv20313700, AET6Gv20616900

Dual-specifity phosphatase families (7):
AET1Gv20106900 AET1Gv20642500 AET7Gv20557200 AET3Gv20338000 AET6Gv20714900 AET7Gv21292800 AET5Gv20364800

CMGC kinase superfamily (73):
AET1Gv20193800, AET1Gv20214200, AET1Gv20309600, AET1Gv20478900, AET1Gv20488700, AET1Gv20510900, AET1Gv20543100, AET1Gv20593000, AET1Gv20597000, AET1Gv20694900, AET1Gv20718200, AET1Gv20889600, AET1Gv20987400, AET2Gv20237700, AET2Gv20379400, AET2Gv20379600, AET2Gv20531500, AET2Gv20537700, AET2Gv20586600, AET2Gv20778700, AET2Gv20867200, AET2Gv20961000, AET3Gv20295400, AET3Gv20302900, AET3Gv20393300,
AET3Gv20525400, AET3Gv20558100, AET3Gv20567900, AET3Gv20589600, AET3Gv20790800, AET3Gv20975200, AET3Gv21160800, AET4Gv20088600, AET4Gv20089500, AET4Gv20107500, AET4Gv20185300, AET4Gv20259200, AET4Gv20405000, AET4Gv20512600, AET4Gv20633100, AET4Gv20819700, AET4Gv20856800, AET5Gv20000500, AET5Gv20214800, AET5Gv20377500, AET5Gv20688400, AET5Gv20819100, AET5Gv20866300, AET5Gv20902200, AET5Gv20924600,
AET5Gv20926700, AET5Gv21142600, AET5Gv21185300, AET6Gv20196800, AET6Gv20256900, AET6Gv20306100, AET6Gv20532900, AET6Gv20558300, AET6Gv20564900, AET6Gv20629100, AET6Gv20685800, AET6Gv20687400, AET7Gv20107800, AET7Gv20280700, AET7Gv20610300, AET7Gv20751200, AET7Gv20794500, AET7Gv20840400, AET7Gv20853400, AET7Gv20996900, AET7Gv21020800, AET7Gv21021400, AET7Gv21075000

CK kinase superfamily (16):
AET6Gv20470600, AET3Gv20507600, AET5Gv20992900, AET2Gv20500800, AET3Gv20351900, AET5Gv21000700, AET3Gv20659500, AET1Gv21042500, AET3Gv20721500, AET5Gv20002100, AET3Gv20306300, AET6Gv20600400, AET3Gv20613300, AET1Gv20306800, AET1Gv21043600, AET5Gv20999600

CAMK kinase superfamily (88):
AET1Gv20010200 AET1Gv20198800 AET1Gv20200100 AET1Gv20200200 AET1Gv20462200 AET1Gv20544200 AET1Gv20652500 AET1Gv20695000 AET1Gv20713200 AET1Gv20730900 AET1Gv20732500 AET1Gv20804800 AET1Gv20845000 AET1Gv21005500 AET1Gv21044900 AET2Gv20196200 AET2Gv20196400 AET2Gv20217000 AET2Gv20309300 AET2Gv20339600 AET2Gv20344700 AET2Gv20369300 AET2Gv20419500 AET2Gv20475200 AET2Gv20543900
AET2Gv20559700 AET2Gv20569300 AET2Gv20638200 AET2Gv20657000 AET2Gv20687800 AET2Gv20852100 AET2Gv21005900 AET2Gv21087000 AET2Gv21287400 AET3Gv20324200 AET3Gv20480300 AET3Gv20552100 AET3Gv20560100 AET3Gv20672700 AET3Gv20699600 AET3Gv20699700 AET3Gv20757500 AET3Gv20782300 AET3Gv20790300 AET3Gv20849300 AET3Gv20956900 AET3Gv21136500 AET3Gv21136800 AET4Gv20052300 AET4Gv20091800
AET4Gv20165300 AET4Gv20230000 AET4Gv20242700 AET4Gv20254900 AET4Gv20269100 AET4Gv20270100 AET4Gv20448300 AET4Gv20467600 AET4Gv20469200 AET4Gv20506900 AET4Gv20759200 AET4Gv20762200 AET5Gv20196700 AET5Gv20280500 AET5Gv20286200 AET5Gv20309600 AET5Gv20364900 AET5Gv20381700 AET5Gv20544100 AET5Gv20544200 AET5Gv20581400 AET5Gv20928200 AET5Gv20993100 AET5Gv21075800 AET6Gv20214100
AET6Gv20350200 AET6Gv20350400 AET6Gv20388600 AET6Gv20603600 AET6Gv20671200 AET6Gv20925800 AET6Gv20925900 AET6Gv21013400 AET7Gv20126400 AET7Gv20654000 AET7Gv20917600 AET7Gv20925700 AET7Gv20940100

AGC kinase superfamily (26):
AET1Gv20300800, AET1Gv20324200, AET1Gv20398100, AET1Gv20548200, AET1Gv20798400, AET2Gv20613400, AET2Gv20665200, AET2Gv20780200, AET2Gv20877000, AET3Gv20242300, AET3Gv20280100, AET3Gv20357300, AET3Gv20854300, AET4Gv20090800, AET4Gv20561800, AET5Gv20089200, AET5Gv20115700, AET5Gv20286400, AET5Gv20399000, AET5Gv20426700, AET5Gv20597000, AET5Gv20619200, AET5Gv21045100, AET6Gv20632800, AET7Gv20541600,
AET7Gv20601600

Kinase (3):
AET1Gv20748400, AET3Gv20236600, AET5Gv20928700

Kinase (1):
AET2Gv20484000

Kinase (1):
AET3Gv20861700

MapMan bin: Protein modification > phosphorylation
Identifier: 18.4
Parent bin: Protein modification
Child terms with annotated genes: Protein modification > phosphorylation > TKL protein kinase superfamily (796); Protein modification > phosphorylation > protein kinase (CDC7) (1); Protein modification > phosphorylation > protein kinase (Haspin) (1); Protein modification > phosphorylation > bifunctional protein kinase and mRNA endoribonuclease (IRE) (1); Protein modification > phosphorylation > protein kinase (NAK) (4); Protein modification > phosphorylation > protein kinase (NEK) (4); Protein modification > phosphorylation > protein kinase (SCY1) (1); Protein modification > phosphorylation > protein kinase (TTK) (1); Protein modification > phosphorylation > protein kinase (ULK) (6); Protein modification > phosphorylation > protein kinase (VPS15) (1); Protein modification > phosphorylation > protein kinase (WEE) (1); Protein modification > phosphorylation > STE protein kinase superfamily (46); Protein modification > phosphorylation > protein kinase (TLK) (1); Protein modification > phosphorylation > atypical protein kinase (RIO) (4); Protein modification > phosphorylation > atypical protein kinase (ABC1) (14); Protein modification > phosphorylation > bifunctional cGMP-dependent protein kinase and phosphatase (PKG) (1); Protein modification > phosphorylation > protein tyrosine phosphatase (PTP) superfamily (7); Protein modification > phosphorylation > protein serine/threonine phosphatase superfamily (97); Protein modification > phosphorylation > protein aspartate phosphatase superfamily (15); Protein modification > phosphorylation > protein dual-specifity phosphatase families (7); Protein modification > phosphorylation > CMGC protein kinase superfamily (73); Protein modification > phosphorylation > CK protein kinase superfamily (16); Protein modification > phosphorylation > CAMK protein kinase superfamily (88); Protein modification > phosphorylation > AGC protein kinase superfamily (26); Protein modification > phosphorylation > protein kinase (Aurora) (3); Protein modification > phosphorylation > protein kinase (BUB) (1); Protein modification > phosphorylation > protein kinase (BUD32) (1)
